Gut microbiome atlas model msp_1173c: Valine, leucine and isoleucine degradation
Organism: unclassified Oscillospiraceae (metagenomic species pangenome msp_1173c)
6 reactions.
The model file names no subsystems; reactions are grouped by the subsystem or pathway that their identifiers have in BiGG, VMH, KEGG or MetaCyc, so a group may be only a fragment of its pathway.

reaction | equation | compartment | EC | gene rule | PMID
(R)-2-Methyl-3-oxopropanoyl-CoA CoA-carbonylmutase | L-methylmalonyl-CoA <=> Succinyl-CoA | cytosol | 5.4.99.2 | - | -
Propanoyl-CoA:acetyl-CoA C-acyltransferase | CoA + 2-Methylacetoacetyl-CoA => Acetyl-CoA + Propionyl-CoA | cytosol | 2.3.1.16 | - | -
L-Leucine:2-oxoglutarate aminotransferase | 2-Oxoglutarate + L-Leucine <=> L-Glutamate + 4MOP | cytosol | 2.6.1.42, 2.6.1.6, 2.6.1.67 | - | -
L-Valine:2-oxoglutarate aminotransferase | 2-Oxoglutarate + L-Valine <=> L-Glutamate + 3-Methyl-2-oxobutanoate | cytosol | 2.6.1.42, 2.6.1.6 | - | -
L-Isoleucine:2-oxoglutarate aminotransferase | 2-Oxoglutarate + L-Isoleucine <=> L-Glutamate + 3MOP | cytosol | 2.6.1.42 | - | -
(S)-Methylmalonate semialdehyde:NAD+ oxidoreductase | H2O + NAD + 3-Oxo-2-methylpropanoate => NADH + 2 H+ + Methylmalonate | cytosol | 1.2.1.3 | - | -